A KEGG organism pathway
Organism: Chenopodium quinoa (quinoa) (Eukaryotes > Plants > Eudicots > Goosefoot family)
The steps and any description are KEGG's general ones. This genome's genes are matched to them by orthology.
Only part of this genome's gene assignments is listed here.

[Genes]
- 110694476: cyclin-dependent kinase D-1-like isoform X1 [K02202; EC 2.7.11.22, 2.7.11.23]
- 110702967: cyclin-dependent kinase D-1-like [K02202; EC 2.7.11.22, 2.7.11.23]
- 110684277: LOW QUALITY PROTEIN: DNA polymerase epsilon catalytic subunit A-like [K02324; EC 2.7.7.7]
- 110689631: DNA polymerase epsilon catalytic subunit A-like [K02324; EC 2.7.7.7]
- 110693007: DNA polymerase epsilon subunit B-like [K02325; EC 2.7.7.7]
- 110717949: DNA polymerase epsilon subunit B-like [K02325; EC 2.7.7.7]
- 110684239: DNA polymerase epsilon subunit 3-like [K02326; EC 2.7.7.7]
- 110684627: DNA polymerase epsilon subunit 3-like [K02326; EC 2.7.7.7]
- 110701270: DNA polymerase delta catalytic subunit-like [K02327; EC 2.7.7.7]
- 110736603: DNA polymerase delta catalytic subunit-like [K02327; EC 2.7.7.7]
- 110689238: DNA polymerase delta small subunit-like [K02328]
- 110734515: DNA polymerase delta small subunit-like [K02328]
- 110710627: LOW QUALITY PROTEIN: DNA polymerase I A, chloroplastic/mitochondrial-like [K02335; EC 2.7.7.7]
- 110711789: DNA polymerase I A, chloroplastic/mitochondrial-like [K02335; EC 2.7.7.7]
- 110697987: DNA-directed RNA polymerase II subunit 1-like [K03006; EC 2.7.7.6]
- 110713826: DNA-directed RNA polymerase II subunit 1 isoform X1 [K03006; EC 2.7.7.6]
- 110683497: DNA-directed RNA polymerases I, II, and III subunit RPABC5 isoform X1 [K03007]
- 110687765: DNA-directed RNA polymerases I, II, and III subunit RPABC5 [K03007]
- 110688233: DNA-directed RNA polymerases I, II, and III subunit RPABC5 [K03007]
- 110703444: DNA-directed RNA polymerases I, II, and III subunit RPABC5 [K03007]
- 110695608: DNA-directed RNA polymerases II, IV and V subunit 11-like isoform X1 [K03008]
- 110702908: DNA-directed RNA polymerases II, IV and V subunit 11-like [K03008]
- 110706187: DNA-directed RNA polymerases II, IV and V subunit 11-like isoform X1 [K03008]
- 110711711: DNA-directed RNA polymerases II, IV and V subunit 11 [K03008]
- 110714853: DNA-directed RNA polymerases II, IV and V subunit 11 [K03008]
- 110730697: DNA-directed RNA polymerases II, IV and V subunit 12 [K03009]
- 110735133: DNA-directed RNA polymerases II, IV and V subunit 12 [K03009]
- 110693615: DNA-directed RNA polymerase II subunit RPB2-like [K03010; EC 2.7.7.6]
- 110706910: DNA-directed RNA polymerase II subunit RPB2 [K03010; EC 2.7.7.6]
- 110682583: DNA-directed RNA polymerases II, IV and V subunit 3-like [K03011]
- 110697938: DNA-directed RNA polymerases II, IV and V subunit 3-like [K03011]
- 110689682: DNA-directed RNA polymerase II subunit 4-like [K03012]
- 110691955: DNA-directed RNA polymerases IV and V subunit 4-like [K03012]
- 110702006: DNA-directed RNA polymerases IV and V subunit 4-like [K03012]
- 110728042: DNA-directed RNA polymerase II subunit 4-like [K03012]
- 110707451: DNA-directed RNA polymerase V subunit 5A-like [K03013]
- 110710562: DNA-directed RNA polymerase V subunit 5A-like [K03013]
- 110714352: DNA-directed RNA polymerases II and IV subunit 5A-like [K03013]
- 110716083: DNA-directed RNA polymerase V subunit 5C-like [K03013]
- 110718638: DNA-directed RNA polymerases II and IV subunit 5A-like [K03013]
- 110725044: DNA-directed RNA polymerases II and IV subunit 5A-like [K03013]
- 110738367: DNA-directed RNA polymerase V subunit 5C-like [K03013]
- 110740301: DNA-directed RNA polymerases II and IV subunit 5A-like [K03013]
- 110714108: DNA-directed RNA polymerases II, IV and V subunit 6A-like [K03014]
- 110731734: DNA-directed RNA polymerases II, IV and V subunit 6A-like [K03014]
- 110683370: DNA-directed RNA polymerase II subunit RPB7 [K03015]
- 110688352: DNA-directed RNA polymerase II subunit RPB7 [K03015]
- 110695635: DNA-directed RNA polymerase II subunit RPB7-like isoform X1 [K03015]
- 110695905: DNA-directed RNA polymerases II, IV and V subunit 8B-like [K03016]
- 110736101: DNA-directed RNA polymerases II, IV and V subunit 8B-like [K03016]
- 110697204: DNA-directed RNA polymerases II, IV and V subunit 9A [K03017]
- 110697205: DNA-directed RNA polymerases II, IV and V subunit 9B-like [K03017]
- 110738056: DNA-directed RNA polymerases II, IV and V subunit 9A [K03017]
- 110738057: DNA-directed RNA polymerases II, IV and V subunit 9B-like [K03017]
- 110691950: probable RNA polymerase II transcription factor B subunit 1-1 [K03141]
- 110702000: probable RNA polymerase II transcription factor B subunit 1-1 isoform X1 [K03141]
- 110711659: general transcription factor IIH subunit 2-like [K03142]
- 110714777: general transcription factor IIH subunit 2-like [K03142]
- 110706708: RNA polymerase II transcription factor B subunit 4-like [K03143]
- 110709586: RNA polymerase II transcription factor B subunit 4-like [K03143]
- 110693603: RNA polymerase II transcription factor B subunit 2-like [K03144]
- 110706893: RNA polymerase II transcription factor B subunit 2-like [K03144]
- 110734031: uncharacterized protein LOC110734031 isoform X1 [K03504]
- 110737818: uncharacterized protein LOC110737818 isoform X1 [K03504]
- 110701015: uncharacterized protein LOC110701015 [K03505]
- 110716254: LOW QUALITY PROTEIN: DNA polymerase delta subunit 4-like [K03505]
- 110736344: uncharacterized protein LOC110736344 [K03505]
- 110682960: RING-box protein 1a-like [K03868; EC 2.3.2.32]
- 110684393: RING-box protein 1a [K03868; EC 2.3.2.32]
- 110688077: RING-box protein 1a [K03868; EC 2.3.2.32]
- 110733846: RING-box protein 1a-like [K03868; EC 2.3.2.32]
- 110683395: proliferating cell nuclear antigen [K04802]
- 110688331: proliferating cell nuclear antigen [K04802]
- 110699219: proliferating cell nuclear antigen-like [K04802]
- 110733389: proliferating cell nuclear antigen-like [K04802]
- 110708644: cyclin-H1-1-like isoform X1 [K06634]
- 110736891: cyclin-H1-1-like isoform X1 [K06634]
- 110683002: replication protein A 70 kDa DNA-binding subunit A-like [K07466]
- 110700711: replication protein A 70 kDa DNA-binding subunit B-like [K07466]
- 110715783: replication protein A 70 kDa DNA-binding subunit A-like [K07466]
- 110726335: replication protein A 70 kDa DNA-binding subunit B-like [K07466]
- 110730074: replication protein A 70 kDa DNA-binding subunit A-like [K07466]
- 110732651: replication protein A 70 kDa DNA-binding subunit A-like [K07466]
- 110683452: protein DAMAGED DNA-BINDING 2-like [K10140]
- 110688270: protein DAMAGED DNA-BINDING 2-like [K10140]
- 110695561: DNA excision repair protein ERCC-8-like [K10570]
- 110724393: DNA excision repair protein ERCC-8-like isoform X1 [K10570]
- 110711574: cullin-4-like [K10609]
- 110728563: cullin-4-like [K10609]
- 110685431: DNA damage-binding protein 1-like [K10610]
- 110692623: DNA damage-binding protein 1 [K10610]
- 110690838: replication protein A 32 kDa subunit B-like [K10739]
- 110692254: replication protein A 32 kDa subunit B-like [K10739]
- 110696311: replication protein A 32 kDa subunit A-like [K10739]
- 110705342: replication protein A 32 kDa subunit A-like [K10739]
- 110710474: replication protein A 32 kDa subunit A-like isoform X1 [K10739]
- 110704356: replication protein A 14 kDa subunit B-like [K10740]
- 110723142: replication protein A 14 kDa subunit B-like [K10740]
- 110691755: DNA ligase 1-like isoform X1 [K10747; EC 6.5.1.1, 6.5.1.6, 6.5.1.7]
- 110730889: DNA ligase 1-like [K10747; EC 6.5.1.1, 6.5.1.6, 6.5.1.7]
- 110686069: LOW QUALITY PROTEIN: replication factor C subunit 1-like [K10754]
- 110721366: replication factor C subunit 1-like isoform X1 [K10754]
- 110689786: replication factor C subunit 2-like [K10755]
- 110702490: replication factor C subunit 2-like [K10755]
- 110719489: replication factor C subunit 2 [K10755]
- 110727941: replication factor C subunit 2-like [K10755]
- 110739075: replication factor C subunit 2-like [K10755]
- 110709760: replication factor C subunit 3-like [K10756]
- 110715190: replication factor C subunit 3-like [K10756]
- 110724603: replication factor C subunit 3-like isoform X1 [K10756]
- 110739880: replication factor C subunit 3 [K10756]
- 110717350: probable ubiquitin receptor RAD23a [K10839]
- 110728190: ubiquitin receptor RAD23d-like [K10839]
- 110733103: protein CHROMATIN REMODELING 8-like isoform X1 [K10841]
- 110734345: protein CHROMATIN REMODELING 8-like isoform X1 [K10841]
- 110715840: uncharacterized protein LOC110715840 [K10842]
- 110721901: RNA polymerase II transcription factor B subunit 3-like [K10842]
- 110710680: DNA repair helicase XPB1-like [K10843; EC 5.6.2.4]
- 110719297: DNA repair helicase XPB1-like [K10843; EC 5.6.2.4]
- 110709225: DNA repair helicase XPD-like [K10844; EC 5.6.2.3]
- 110724179: DNA repair helicase XPD [K10844; EC 5.6.2.3]
- 110690709: RNA polymerase II transcription factor B subunit 5-like [K10845]
- 110731493: RNA polymerase II transcription factor B subunit 5-like [K10845]
- 110705996: DNA excision repair protein ERCC-5 [K10846]
- 110730289: DNA repair endonuclease UVH1-like [K10848; EC 3.1.-.-]
- 110732421: DNA repair endonuclease UVH1-like [K10848; EC 3.1.-.-]
- 110725134: UV-stimulated scaffold protein A homolog [K23720]

This pathway is Nucleotide excision repair - Chenopodium quinoa (quinoa).
KEGG pathway cqi03420
Class: Genetic Information Processing > Replication and repair
